Pyruvate fermentation in Frischella perrara

Class: Fermentation. Proteins placed by automatic annotation (unreviewed entries).

Sub-pathway: formate from pyruvate
Step 1 of 1: formate C-acetyltransferase (EC 2.3.1.54). Genes: FPB0191_00352 (A0A0A7RXY7)
  formate + acetyl-CoA = pyruvate + CoA [RHEA:11844]
